Organism: Campylobacter blaseri. Proteins placed by automatic annotation (unreviewed entries).

Member: UDP-N-acetylmuramate dehydrogenase (EC 1.3.1.98). Genes: murB (CQ405_01360, A0A2P8R3Z3)
  UDP-N-acetyl-alpha-D-muramate + NADP(+) = UDP-N-acetyl-3-O-(1-carboxyvinyl)-alpha-D-glucosamine + NADPH + H(+) [RHEA:12248]
Member: UDP-N-acetylglucosamine 1-carboxyvinyltransferase (EC 2.5.1.7). Genes: murA (CQ405_08490, A0A2P8QYT7)
  phosphoenolpyruvate + UDP-N-acetyl-alpha-D-glucosamine = UDP-N-acetyl-3-O-(1-carboxyvinyl)-alpha-D-glucosamine + phosphate [RHEA:18681]
Member: UDP-N-acetylmuramate--L-alanine ligase (EC 6.3.2.8). Genes: CQ405_05410 (A0A2P8R0I3)
  UDP-N-acetyl-alpha-D-muramate + L-alanine + ATP = UDP-N-acetyl-alpha-D-muramoyl-L-alanine + ADP + phosphate + H(+) [RHEA:23372]
Member: UDP-N-acetylmuramoyl-L-alanyl-D-glutamate--2,6-diaminopimelate ligase (EC 6.3.2.13). Genes: murE (CQ405_01165, A0A2P8R3U9)
  UDP-N-acetyl-alpha-D-muramoyl-L-alanyl-D-glutamate + meso-2,6-diaminopimelate + ATP = UDP-N-acetyl-alpha-D-muramoyl-L-alanyl-gamma-D-glutamyl-meso-2,6-diaminopimelate + ADP + phosphate + H(+) [RHEA:23676]
Member: peptidoglycan glycosyltransferase (EC 2.4.99.28). Genes: pbpC (CQ405_08315, A0A2P8QYQ9), CQ405_04810 (A0A2P8R0R4)
  [GlcNAc-(1->4)-Mur2Ac(oyl-L-Ala-gamma-D-Glu-L-Lys-D-Ala-D-Ala)](n)-di-trans,octa-cis-undecaprenyl diphosphate + beta-D-GlcNAc-(1->4)-Mur2Ac(oyl-L-Ala-gamma-D-Glu-L-Lys-D-Ala-D-Ala)-di-trans,octa-cis-undecaprenyl diphosphate = [GlcNAc-(1->4)-Mur2Ac(oyl-L-Ala-gamma-D-Glu-L-Lys-D-Ala-D-Ala)](n+1)-di-trans,octa-cis-undecaprenyl diphosphate + di-trans,octa-cis-undecaprenyl diphosphate + H(+) [RHEA:23708]
Member: phospho-N-acetylmuramoyl-pentapeptide-transferase (EC 2.7.8.13). Genes: mraY (CQ405_04260, A0A2P8R198)
  UDP-N-acetyl-alpha-D-muramoyl-L-alanyl-gamma-D-glutamyl-meso-2,6-diaminopimeloyl-D-alanyl-D-alanine + di-trans,octa-cis-undecaprenyl phosphate = di-trans,octa-cis-undecaprenyl diphospho-N-acetyl-alpha-D-muramoyl-L-alanyl-D-glutamyl-meso-2,6-diaminopimeloyl-D-alanyl-D-alanine + UMP [RHEA:28386]
Member: undecaprenyldiphospho-muramoylpentapeptide beta-N-acetylglucosaminyltransferase (EC 2.4.1.227). Genes: murG (CQ405_02975, A0A2P8R2J4)
  di-trans,octa-cis-undecaprenyl diphospho-N-acetyl-alpha-D-muramoyl-L-alanyl-D-glutamyl-meso-2,6-diaminopimeloyl-D-alanyl-D-alanine + UDP-N-acetyl-alpha-D-glucosamine = di-trans,octa-cis-undecaprenyl diphospho-[N-acetyl-alpha-D-glucosaminyl-(1->4)]-N-acetyl-alpha-D-muramoyl-L-alanyl-D-glutamyl-meso-2,6-diaminopimeloyl-D-alanyl-D-alanine + UDP + H(+) [RHEA:31227]
Other members. Genes: CQ405_04255 (A0A2P8R1A5), mviN (CQ405_03205, A0A2P8R2S2)

Pathway: peptidoglycan biosynthesis (cell wall biogenesis) in Campylobacter blaseri.
